# Phenazine biosynthesis - Oceanobacillus kimchii
KEGG pathway okm00405
Organism: Oceanobacillus kimchii (Prokaryotes > Bacteria > Bacilli > Oceanobacillus)
Genes are placed on KEGG's reference pathway by orthology. The organism may not use every step.
Only part of this genome's gene assignments is listed here.
Class: Metabolism > Biosynthesis of other secondary metabolites

## Reactions
- Chorismate => Anthranilate. Chorismate + L-Glutamine <=> Anthranilate + Pyruvate + L-Glutamate (R00986, EC 4.1.3.27). Catalysed by anthranilate synthase component I: trpE (ACN6MR_01775).
